Biosynthesis of secondary metabolites in Lachancea thermotolerans (part 2 of 5)
Subsystem of ecModel_batch_curated (Yeast-Species-GEMs, ec_Lachancea_thermotolerans_GEM), a genome-scale metabolic model of Lachancea thermotolerans. It holds 890 reactions and 270 genes.

reaction | equation | compartment | EC | gene rule | PMID
acetyl-Coa carboxylase | acetyl-CoA + ATP + bicarbonate → ADP + H+ + malonyl-CoA + phosphate | mitochondrion | 6.3.4.14, 6.4.1.2 | HFA1 | -
citrate synthase | acetyl-CoA + H2O + oxaloacetate → citrate + CoA + H+ | mitochondrion | 2.3.3.1 | CIT1 | -
citrate to cis-aconitate(3-) | citrate → cis-aconitate + H2O | mitochondrion | 4.2.1.3 | ACO1 | -
cis-aconitate(3-) to isocitrate | cis-aconitate + H2O → isocitrate | mitochondrion | 4.2.1.3 | ACO1 | -
isocitrate dehydrogenase (NAD+) | isocitrate + NAD → 2-oxoglutarate + CO2 + NADH | mitochondrion | 1.1.1.41 | IDH1 and IDH2 | -
isoleucine transaminase (No1) | 2-oxoglutarate [mitochondrion] + L-isoleucine [mitochondrion] + 2.584e-07 prot_C5DFQ6 [cytoplasm] → (S)-3-methyl-2-oxopentanoate [mitochondrion] + L-glutamate [mitochondrion] | several | - | BAT1 | -
isoleucine transaminase (reversible) (No1) | (S)-3-methyl-2-oxopentanoate [mitochondrion] + L-glutamate [mitochondrion] + 2.584e-07 prot_C5DFQ6 [cytoplasm] → 2-oxoglutarate [mitochondrion] + L-isoleucine [mitochondrion] | several | - | BAT1 | -
L-erythro-4-hydroxyglutamate:2-oxoglutarate aminotransferase (No1) | 2-oxoglutarate [mitochondrion] + erythro-4-hydroxy-L-glutamic acid [mitochondrion] + 8.6266e-07 prot_C5DGI0 [cytoplasm] → 4-hydroxy-2-oxoglutarate [mitochondrion] + L-glutamate [mitochondrion] | several | - | AAT1 | -
acteylornithine transaminase | 2-acetamido-5-oxopentanoate + L-glutamate → 2-oxoglutarate + N(2)-acetyl-L-ornithine | mitochondrion | 2.6.1.11 | ARG8 | -
leucine transaminase (No1) | 2-oxoglutarate [mitochondrion] + L-leucine [mitochondrion] + 3.0933e-07 prot_C5DFQ6 [cytoplasm] → 4-methyl-2-oxopentanoate [mitochondrion] + L-glutamate [mitochondrion] | several | - | BAT1 | -
leucine transaminase (reversible) (No1) | 4-methyl-2-oxopentanoate [mitochondrion] + L-glutamate [mitochondrion] + 2.584e-07 prot_C5DFQ6 [cytoplasm] → 2-oxoglutarate [mitochondrion] + L-leucine [mitochondrion] | several | - | BAT1 | -
oxoglutarate dehydrogenase (lipoamide) (No1) | 2-oxoglutarate [mitochondrion] + H+ [mitochondrion] + lipoamide [mitochondrion] + 4.2801e-07 prot_C5DBI9 [cytoplasm] + 4.2801e-07 prot_C5DMI7 [cytoplasm] + 4.2801e-07 prot_C5DMW4 [cytoplasm] → CO2 [mitochondrion] + S(8)-succinyldihydrolipoamide [mitochondrion] | several | - | KGD2 and LPD1 and KGD1 | -
oxoglutarate dehydrogenase (dihydrolipoamide S-succinyltransferase) (No1) | CoA [mitochondrion] + S(8)-succinyldihydrolipoamide [mitochondrion] + 3.0899e-07 prot_C5DBI9 [cytoplasm] + 3.0899e-07 prot_C5DMI7 [cytoplasm] + 3.0899e-07 prot_C5DMW4 [cytoplasm] → dihydrolipoamide [mitochondrion] + succinyl-CoA [mitochondrion] | several | - | KGD2 and LPD1 and KGD1 | -
glycine-cleavage complex (lipoamide) (arm) | dihydrolipoamide + NAD → pmet_r_0505 | mitochondrion | - | (GCV3 and GCV1 and LPD1 and GCV2) or (KGD2 and LPD1 and KGD1) | -
glycine-cleavage complex (lipoamide) (No1) | 3.0899e-07 prot_C5DBI9 [cytoplasm] + 3.0899e-07 prot_C5DEC3 [cytoplasm] + 3.0899e-07 prot_C5DFY8 [cytoplasm] + 3.0899e-07 prot_C5E278 [cytoplasm] + pmet_r_0505 [mitochondrion] → H+ [mitochondrion] + lipoamide [mitochondrion] + NADH [mitochondrion] | several | - | GCV3 and GCV1 and LPD1 and GCV2 | -
glycine-cleavage complex (lipoamide) (No1) | H+ [mitochondrion] + L-glycine [mitochondrion] + lipoamide [mitochondrion] + 4.2801e-07 prot_C5DBI9 [cytoplasm] + 4.2801e-07 prot_C5DEC3 [cytoplasm] + 4.2801e-07 prot_C5DFY8 [cytoplasm] + 4.2801e-07 prot_C5E278 [cytoplasm] → CO2 [mitochondrion] + S(8)-aminomethyldihydrolipoamide [mitochondrion] | several | - | GCV3 and GCV1 and LPD1 and GCV2 | -
glycine-cleavage system (lipoamide) (No1) | S(8)-aminomethyldihydrolipoamide [mitochondrion] + THF [mitochondrion] + 3.0899e-07 prot_C5DBI9 [cytoplasm] + 3.0899e-07 prot_C5DEC3 [cytoplasm] + 3.0899e-07 prot_C5DFY8 [cytoplasm] + 3.0899e-07 prot_C5E278 [cytoplasm] → 5,10-methylenetetrahydrofolate [mitochondrion] + ammonium [mitochondrion] + dihydrolipoamide [mitochondrion] | several | - | GCV3 and GCV1 and LPD1 and GCV2 | -
3-methyl-2-oxobutanoate hydroxymethyltransferase (No1) | 3-methyl-2-oxobutanoate [mitochondrion] + 5,10-methylenetetrahydrofolate [mitochondrion] + H2O [mitochondrion] + 0.00035476 prot_C5DIL6 [cytoplasm] → 2-dehydropantoate [mitochondrion] + THF [mitochondrion] | several | - | ECM31 | -
glycine cleavage system (No1) | L-glycine [mitochondrion] + NAD [mitochondrion] + THF [mitochondrion] + 3.0899e-07 prot_C5DBI9 [cytoplasm] + 3.0899e-07 prot_C5DEC3 [cytoplasm] + 3.0899e-07 prot_C5DFY8 [cytoplasm] + 3.0899e-07 prot_C5E278 [cytoplasm] → 5,10-methylenetetrahydrofolate [mitochondrion] + ammonium [mitochondrion] + CO2 [mitochondrion] + NADH [mitochondrion] | several | - | GCV3 and GCV1 and LPD1 and GCV2 | -
glycine hydroxymethyltransferase (reversible) (No1) | 5,10-methylenetetrahydrofolate [mitochondrion] + H2O [mitochondrion] + L-glycine [mitochondrion] + 1.7581e-05 prot_C5DNN2 [cytoplasm] → L-serine [mitochondrion] + THF [mitochondrion] | several | - | SHM1 | -
glycine hydroxymethyltransferase (No1) | L-serine [mitochondrion] + THF [mitochondrion] + 1.8519e-05 prot_C5DNN2 [cytoplasm] → 5,10-methylenetetrahydrofolate [mitochondrion] + H2O [mitochondrion] + L-glycine [mitochondrion] | several | - | SHM1 | -
5-aminolevulinate synthase (No1) | H+ [mitochondrion] + L-glycine [mitochondrion] + succinyl-CoA [mitochondrion] + 0.00042215 prot_C5DI86 [cytoplasm] → 5-aminolevulinate [mitochondrion] + CO2 [mitochondrion] + CoA [mitochondrion] | several | - | HEM1 | -
glycine-cleavage complex (lipoylprotein) (No1) | H+ [mitochondrion] + L-glycine [mitochondrion] + lipoylprotein [mitochondrion] + 3.0899e-07 prot_C5DBI9 [cytoplasm] + 3.0899e-07 prot_C5DEC3 [cytoplasm] + 3.0899e-07 prot_C5DFY8 [cytoplasm] + 3.0899e-07 prot_C5E278 [cytoplasm] → CO2 [mitochondrion] + S(8)-aminomethyldihydrolipoylprotein [mitochondrion] | several | - | GCV3 and GCV1 and LPD1 and GCV2 | -
glycine-cleavage complex (lipoylprotein) (No1) | S(8)-aminomethyldihydrolipoylprotein [mitochondrion] + THF [mitochondrion] + 3.0899e-07 prot_C5DBI9 [cytoplasm] + 3.0899e-07 prot_C5DEC3 [cytoplasm] + 3.0899e-07 prot_C5DFY8 [cytoplasm] + 3.0899e-07 prot_C5E278 [cytoplasm] → 5,10-methylenetetrahydrofolate [mitochondrion] + ammonium [mitochondrion] + dihydrolipoylprotein [mitochondrion] | several | - | GCV3 and GCV1 and LPD1 and GCV2 | -
glycine-cleavage complex (lipoylprotein) (No1) | dihydrolipoylprotein [mitochondrion] + NAD [mitochondrion] + 3.0899e-07 prot_C5DBI9 [cytoplasm] + 3.0899e-07 prot_C5DEC3 [cytoplasm] + 3.0899e-07 prot_C5DFY8 [cytoplasm] + 3.0899e-07 prot_C5E278 [cytoplasm] → H+ [mitochondrion] + lipoylprotein [mitochondrion] + NADH [mitochondrion] | several | - | GCV3 and GCV1 and LPD1 and GCV2 | -
glycine-cleavage complex (lipoamide) (No2) | 3.0899e-07 prot_C5DBI9 [cytoplasm] + pmet_r_0505 [mitochondrion] + 3.0899e-07 prot_C5DMI7 [cytoplasm] + 3.0899e-07 prot_C5DMW4 [cytoplasm] → H+ [mitochondrion] + lipoamide [mitochondrion] + NADH [mitochondrion] | several | - | KGD2 and LPD1 and KGD1 | -
succinate-CoA ligase (ADP-forming) (No1) | ADP [mitochondrion] + phosphate [mitochondrion] + succinyl-CoA [mitochondrion] + 1.382e-06 prot_C5DLP8 [cytoplasm] + 1.382e-06 prot_C5E1Z5 [cytoplasm] → ATP [mitochondrion] + CoA [mitochondrion] + succinate [mitochondrion] | several | - | LSC2 and LSC1 | -
succinate dehydrogenase (ubiquinone-6) (arm) | succinate + ubiquinone-6 → pmet_r_1021 | mitochondrion | - | (SDH4 and YJL045W and SDH3 and SDH2) or (SDH4 and SDH3 and SDH1 and SDH2) or (SHH4 and YJL045W and SDH3 and SDH2) | -
succinate dehydrogenase (ubiquinone-6) (No1) | pmet_r_1021 [mitochondrion] + 1.6633e-06 prot_C5DGD0 [cytoplasm] + 1.6633e-06 prot_C5DHN3 [cytoplasm] + 1.6633e-06 prot_C5DL04 [cytoplasm] → fumarate [mitochondrion] + ubiquinol-6 [mitochondrion] | several | - | SDH4 and SDH3 and SDH2 | -
fumarase | fumarate + H2O → (S)-malate | mitochondrion | 4.2.1.2 | FUM1 | -
fumarase (reversible) | (S)-malate → fumarate + H2O | mitochondrion | 4.2.1.2 | FUM1 | -
succinate dehydrogenase (ubiquinone-6) (reversible) (arm) | fumarate + ubiquinol-6 → pmet_r_1021_REV | mitochondrion | - | (SDH4 and YJL045W and SDH3 and SDH2) or (SDH4 and SDH3 and SDH1 and SDH2) or (SHH4 and YJL045W and SDH3 and SDH2) | -
succinate dehydrogenase (ubiquinone-6) (reversible) (No1) | 3.4897e-06 prot_C5DGD0 [cytoplasm] + 3.4897e-06 prot_C5DHN3 [cytoplasm] + 3.4897e-06 prot_C5DL04 [cytoplasm] + pmet_r_1021_REV [mitochondrion] → succinate [mitochondrion] + ubiquinone-6 [mitochondrion] | several | - | SDH4 and SDH3 and SDH2 | -
succinate dehydrogenase (ubiquinone-6) (reversible) (No2) | 3.4897e-06 prot_C5DGD0 [cytoplasm] + 3.4897e-06 prot_C5DHN3 [cytoplasm] + 3.4897e-06 prot_C5DL04 [cytoplasm] + 3.4897e-06 prot_C5DMB5 [cytoplasm] + pmet_r_1021_REV [mitochondrion] → succinate [mitochondrion] + ubiquinone-6 [mitochondrion] | several | - | SDH4 and SDH3 and SDH1 and SDH2 | -
succinate dehydrogenase (ubiquinone-6) (reversible) (No3) | 3.4897e-06 prot_C5DGD0 [cytoplasm] + 3.4897e-06 prot_C5DHN3 [cytoplasm] + pmet_r_1021_REV [mitochondrion] → succinate [mitochondrion] + ubiquinone-6 [mitochondrion] | several | - | SDH3 and SDH2 | -
malate dehydrogenase (No1) | (S)-malate [mitochondrion] + NAD [mitochondrion] + 1.5432e-05 prot_C5DDI2 [cytoplasm] → H+ [mitochondrion] + NADH [mitochondrion] + oxaloacetate [mitochondrion] | several | - | MDH1 | -
aspartate transaminase (No1) | L-glutamate [mitochondrion] + oxaloacetate [mitochondrion] + 4.8393e-07 prot_C5DGI0 [cytoplasm] → 2-oxoglutarate [mitochondrion] + L-aspartate [mitochondrion] | several | - | AAT1 | -
valine transaminase, mitochondiral (No1) | 2-oxoglutarate [mitochondrion] + L-valine [mitochondrion] + 2.2474e-07 prot_C5DFQ6 [cytoplasm] → 3-methyl-2-oxobutanoate [mitochondrion] + L-glutamate [mitochondrion] | several | - | BAT1 | -
valine transaminase, mitochondiral (reversible) (No1) | 3-methyl-2-oxobutanoate [mitochondrion] + L-glutamate [mitochondrion] + 2.584e-07 prot_C5DFQ6 [cytoplasm] → 2-oxoglutarate [mitochondrion] + L-valine [mitochondrion] | several | - | BAT1 | -
glutamyl-tRNA synthetase | ATP + L-glutamate + tRNA(Glu) → AMP + diphosphate + Glu-tRNA(Glu) | mitochondrion | 6.1.1.17 | MSE1 | -
N-acteylglutamate synthase (arm) | acetyl-CoA + L-glutamate → pmet_r_0761 | mitochondrion | - | ARG2 or ARG7 | -
N-acteylglutamate synthase (No1) | pmet_r_0761 [mitochondrion] + 0.0012626 prot_C5E341 [cytoplasm] → CoA [mitochondrion] + H+ [mitochondrion] + N-acetyl-L-glutamate [mitochondrion] | several | - | ARG2 | -
acetylglutamate kinase | ATP + N-acetyl-L-glutamate → ADP + N-acetyl-L-gamma-glutamyl phosphate | mitochondrion | 1.2.1.38, 2.7.2.8 | ARG5,6 | -
N-acetyl-g-glutamyl-phosphate reductase | H+ + N-acetyl-L-gamma-glutamyl phosphate + NADPH → 2-acetamido-5-oxopentanoate + NADP(+) + phosphate | mitochondrion | 1.2.1.38, 2.7.2.8 | ARG5,6 | -
aldehyde dehydrogenase (acetylaldehyde, NADP) | acetaldehyde + H2O + NADP(+) → acetate + 2 H+ + NADPH | mitochondrion | 1.2.1.5 | ALD5 or ALD4 | -
aldehyde dehydrogenase (indole-3-acetaldehyde, NADP) | H2O + indol-3-ylacetaldehyde + NADP(+) → 2 H+ + indole-3-acetate + NADPH | mitochondrion | 1.2.1.5 | ALD5 or ALD4 | -
isocitrate dehydrogenase (No1) | isocitrate [mitochondrion] + NADP(+) [mitochondrion] + 4.7646e-06 prot_C5E3B7 [cytoplasm] → 2-oxoglutarate [mitochondrion] + CO2 [mitochondrion] + NADPH [mitochondrion] | several | - | IDP1 | -
N-acteylglutamate synthase (reversible) (arm) | CoA + H+ + N-acetyl-L-glutamate → pmet_r_0761_REV | mitochondrion | - | ARG2 or ARG7 | -
N-acteylglutamate synthase (reversible) (No1) | 0.00035613 prot_C5E341 [cytoplasm] + pmet_r_0761_REV [mitochondrion] → acetyl-CoA [mitochondrion] + L-glutamate [mitochondrion] | several | - | ARG2 | -
hydroxymethylglutaryl CoA synthase (No1) | acetoacetyl-CoA [mitochondrion] + acetyl-CoA [mitochondrion] + H2O [mitochondrion] + 8.33334e-06 prot_C5DIY6 [cytoplasm] → 3-hydroxy-3-methylglutaryl-CoA [mitochondrion] + CoA [mitochondrion] + H+ [mitochondrion] | several | - | ERG13 | -
ornithine transacetylase (No1) | L-glutamate [mitochondrion] + N(2)-acetyl-L-ornithine [mitochondrion] + 0.0012626 prot_C5DCN3 [cytoplasm] → N-acetyl-L-glutamate [mitochondrion] + ornithine [mitochondrion] | several | - | ARG7 | -
N-acteylglutamate synthase (reversible) (No2) | 0.00035613 prot_C5DCN3 [cytoplasm] + pmet_r_0761_REV [mitochondrion] → acetyl-CoA [mitochondrion] + L-glutamate [mitochondrion] | several | - | ARG7 | -
N-acteylglutamate synthase (No2) | pmet_r_0761 [mitochondrion] + 0.0012626 prot_C5DCN3 [cytoplasm] → CoA [mitochondrion] + H+ [mitochondrion] + N-acetyl-L-glutamate [mitochondrion] | several | - | ARG7 | -
malate dehydrogenase (reversible) (No1) | H+ [mitochondrion] + NADH [mitochondrion] + oxaloacetate [mitochondrion] + 3.2413e-08 prot_C5DDI2 [cytoplasm] → (S)-malate [mitochondrion] + NAD [mitochondrion] | several | - | MDH1 | -
succinate dehydrogenase (ubiquinone-6) (No2) | pmet_r_1021 [mitochondrion] + 1.6633e-06 prot_C5DGD0 [cytoplasm] + 1.6633e-06 prot_C5DHN3 [cytoplasm] + 1.6633e-06 prot_C5DL04 [cytoplasm] + 1.6633e-06 prot_C5DMB5 [cytoplasm] → fumarate [mitochondrion] + ubiquinol-6 [mitochondrion] | several | - | SDH4 and SDH3 and SDH1 and SDH2 | -
succinate dehydrogenase (ubiquinone-6) (No3) | pmet_r_1021 [mitochondrion] + 1.6633e-06 prot_C5DGD0 [cytoplasm] + 1.6633e-06 prot_C5DHN3 [cytoplasm] → fumarate [mitochondrion] + ubiquinol-6 [mitochondrion] | several | - | SDH3 and SDH2 | -
cis-aconitate(3-) to isocitrate (reversible) | isocitrate → cis-aconitate + H2O | mitochondrion | 4.2.1.3 | ACO1 | -
citrate to cis-aconitate(3-) (reversible) | cis-aconitate + H2O → citrate | mitochondrion | 4.2.1.3 | ACO1 | -
aldehyde dehydrogenase (indole-3-acetaldehyde, NAD) | H2O + indol-3-ylacetaldehyde + NAD → 2 H+ + indole-3-acetate + NADH | mitochondrion | 1.2.1.5 | ALD4 | -
aldehyde dehydrogenase (isoamyl alcohol, NAD) | 3-methylbutanal + H+ + NADH → isoamylol + NAD | mitochondrion | 1.1.1.1 | ADH4 or ADH3 | -
aldehyde dehydrogenase (isobutyl alcohol, NAD) | H+ + isobutyraldehyde + NADH → isobutanol + NAD | mitochondrion | 1.1.1.1 | ADH4 or ADH3 | -
aldehyde dehydrogenase (phenylacetaldehyde, NAD) | H2O + NAD + phenylacetaldehyde → 2 H+ + NADH + phenylacetic acid | cytoplasm | 1.2.1.3 | ALD3 or ALD2 | -
aldehyde dehydrogenase (tryptophol, NAD) | H+ + indol-3-ylacetaldehyde + NADH → NAD + tryptophol | mitochondrion | 1.1.1.1 | ADH4 or ADH3 | -
Aminobutyraldehyde dehydrogenase | 4-aminobutanal + H2O + NAD → gamma-aminobutyrate + 2 H+ + NADH | mitochondrion | 1.2.1.5 | ALD4 | -
C-5 sterol desaturase | episterol + H+ + NADPH + oxygen → ergosta-5,7,24(28)-trien-3beta-ol + 2 H2O + NADP(+) | cytoplasm | 1.14.19.20 | ERG3 | -
cysteine synthase | hydrogen sulfide + O-acetyl-L-serine → acetate + H+ + L-cysteine | cytoplasm | 2.5.1.47, 2.5.1.49 | MET17 | -
cystathionine gamma-synthase | L-cysteine + O-acetyl-L-homoserine → acetate + H+ + L-cystathionine | cytoplasm | 2.5.1.48 | STR2 | -
cystathionine b-lyase | H2O + L-cystathionine → ammonium + L-homocysteine + pyruvate | cytoplasm | 4.4.1.8 | STR3 | -
5-methyltetrahydropteroyltriglutamate-homocysteine S-methyltransferase | 5-methyltetrahydropteroyltri-L-glutamic acid + L-homocysteine → L-methionine + tetrahydropteroyltri-L-glutamic acid | cytoplasm | 2.1.1.14 | MET6 | -
methionine adenosyltransferase (No1) | ATP + H2O + L-methionine + 7.21501e-10 prot_C5DK50 → diphosphate + phosphate + S-adenosyl-L-methionine | cytoplasm | - | SAM2 | -
homocysteine S-methyltransferase | L-homocysteine + S-adenosyl-L-methionine → H+ + L-methionine + S-adenosyl-L-homocysteine | cytoplasm | 2.1.1.10 | MHT1 or SAM4 | -
uroporphyrinogen methyltransferase | 2 S-adenosyl-L-methionine + uroporphyrinogen III → H+ + precorrin-2 + 2 S-adenosyl-L-homocysteine | cytoplasm | 2.1.1.107 | MET1 | -
sirohydrochlorin dehydrogenase | NAD + precorrin-2 → H+ + NADH + sirohydrochlorin | cytoplasm | 1.3.1.76, 4.99.1.4 | MET8 | -
sirohydrochlorin ferrochetalase | iron(2+) + sirohydrochlorin → 3 H+ + siroheme | cytoplasm | 1.3.1.76, 4.99.1.4 | MET8 | -
S-adenosyl-methionine delta-24-sterol-c-methyltransferase (No1) | S-adenosyl-L-methionine + zymosterol + 0.025253 prot_C5DLV3 → fecosterol + H+ + S-adenosyl-L-homocysteine | cytoplasm | - | ERG6 | -
methionine synthase | 5-methyltetrahydrofolate + L-homocysteine → H+ + L-methionine + THF | cytoplasm | 2.1.1.14 | MET6 | -
FMN adenylyltransferase | ATP + FMN + H+ → diphosphate + FAD | cytoplasm | 2.7.7.2 | FAD1 | -
glucan 1,4-alpha-glucosidase | glycogen + H2O → D-glucose | cytoplasm | 2.4.1.25, 3.2.1.33 | GDB1 | -
hexokinase (D-glucose:ATP) (arm) | ATP + D-glucose → pmet_r_0534 | cytoplasm | - | YLR446W or GLK1 or HXK1 or HXK2 | -
hexokinase (D-glucose:ATP) (No1) | 4.9781e-06 prot_C5DFN3 + pmet_r_0534 → ADP + D-glucose 6-phosphate + H+ | cytoplasm | - | YLR446W | -
hexokinase (D-glucose:ATP) (No2) | 4.9781e-06 prot_C5DLG0 + pmet_r_0534 → ADP + D-glucose 6-phosphate + H+ | cytoplasm | - | - | -
glutamate-5-semialdehyde dehydrogenase | H+ + L-gamma-glutamyl phosphate + NADPH → L-glutamic 5-semialdehyde + NADP(+) + phosphate | cytoplasm | 1.2.1.41 | PRO2 | -
GTP cyclohydrolase II | GTP + 3 H2O → 2,5-diamino-4-hydroxy-6-(5-phosphoribosylamino)pyrimidine + diphosphate + formate + 2 H+ | cytoplasm | 3.5.4.25 | RIB1 | -
isocitrate dehydrogenase (NADP+), peroxisomal | isocitrate + NADP(+) → 2-oxoglutarate + CO2 + NADPH | peroxisome | 1.1.1.42 | IDP3 | -
L-allo-threonine aldolase | L-allothreonine → acetaldehyde + L-glycine | cytoplasm | 4.1.2.48 | GLY1 | -
O-acetylhomoserine (thiol)-lyase | methanethiol + O-acetyl-L-homoserine → acetate + H+ + L-methionine | cytoplasm | 2.5.1.47, 2.5.1.49 | MET17 | -
O-acetylhomoserine (thiol)-lyase | hydrogen sulfide + O-acetyl-L-homoserine → acetate + H+ + L-homocysteine | cytoplasm | 2.5.1.47, 2.5.1.49 | MET17 | -
squalene epoxidase (NAD) | H+ + NADH + oxygen + squalene → (S)-2,3-epoxysqualene + H2O + NAD | endoplasmic reticulum | 1.14.14.17 | ERG1 | -
squalene epoxidase (NADP) | H+ + NADPH + oxygen + squalene → (S)-2,3-epoxysqualene + H2O + NADP(+) | endoplasmic reticulum | 1.14.14.17 | ERG1 | -
trans-pentaprenyltranstransferase | isopentenyl diphosphate + pentaprenyl diphosphate → diphosphate + hexaprenyl diphosphate | mitochondrion | 2.5.1.- | COQ1 | -
hydroxybenzoate octaprenyltransferase (No1) | 4-hydroxybenzoate [mitochondrion] + hexaprenyl diphosphate [mitochondrion] + 0.036619 prot_C5DC20 [cytoplasm] → 3-hexaprenyl-4-hydroxybenzoic acid [mitochondrion] + diphosphate [mitochondrion] | several | - | COQ2 | -
peroxisomal acyl-CoA thioesterase (16:1) | H2O + palmitoleoyl-CoA(4-) → CoA + H+ + palmitoleate | peroxisome | 3.1.2.2 | TES1 | -
peroxisomal acyl-CoA thioesterase (18:1) | H2O + oleoyl-CoA → CoA + H+ + oleate | peroxisome | 3.1.2.2 | TES1 | -
acyl-CoA oxidase (palmitoleoyl-CoA) | oxygen + palmitoleoyl-CoA(4-) → hydrogen peroxide + trans-2,cis-9-hexadecadienoyl-CoA | peroxisome | 1.3.3.6 | POX1 | -
acyl-CoA oxidase (oleoyl-CoA) | oleoyl-CoA + oxygen → hydrogen peroxide + trans-2,cis-9-octadecadienoyl-CoA | peroxisome | 1.3.3.6 | POX1 | -
acetyl-CoA C-acyltransferase (acetyl-CoA) | CoA + acetoacetyl-CoA → 2 acetyl-CoA | peroxisome | 2.3.1.16 | POT1 | -
acetyl-CoA C-acyltransferase (butanoyl-CoA) | CoA + 3-oxohexanoyl-CoA → acetyl-CoA + butanoyl-CoA | peroxisome | 2.3.1.16 | POT1 | -
peroxisomal acyl-CoA thioesterase (4:0) | H2O + butanoyl-CoA → CoA + H+ + butyrate | peroxisome | 3.1.2.2 | TES1 | -
acyl-CoA oxidase (butanoyl-CoA) | oxygen + butanoyl-CoA → hydrogen peroxide + but-2-enoyl-CoA | peroxisome | 1.3.3.6 | POX1 | -
acetyl-CoA C-acyltransferase (hexanoyl-CoA) | CoA + 3-oxooctanoyl-CoA → acetyl-CoA + hexanoyl-CoA | peroxisome | 2.3.1.16 | POT1 | -
peroxisomal acyl-CoA thioesterase (6:0) | H2O + hexanoyl-CoA → CoA + H+ + hexanoate | peroxisome | 3.1.2.2 | TES1 | -
acyl-CoA oxidase (hexanoyl-CoA) | oxygen + hexanoyl-CoA → hydrogen peroxide + trans-hex-2-enoyl-CoA | peroxisome | 1.3.3.6 | POX1 | -
acetyl-CoA C-acyltransferase (stearoyl-CoA) | CoA + 3-oxoicosanoyl-CoA → acetyl-CoA + stearoyl-CoA | peroxisome | 2.3.1.16 | POT1 | -
acyl-CoA oxidase (octadecanoyl-CoA) | oxygen + stearoyl-CoA → hydrogen peroxide + trans-octadec-2-enoyl-CoA | peroxisome | 1.3.3.6 | POX1 | -
peroxisomal acyl-CoA thioesterase | H2O + stearoyl-CoA → CoA + H+ + stearate | peroxisome | 3.1.2.2 | TES1 | -
acetyl-CoA C-acyltransferase (icosanoyl-CoA) | CoA + 3-oxodocosanoyl-CoA → acetyl-CoA + icosanoyl-CoA | peroxisome | 2.3.1.16 | POT1 | -
acyl-CoA oxidase (icosanoyl-CoA) | oxygen + icosanoyl-CoA → hydrogen peroxide + trans-icos-2-enoyl-CoA | peroxisome | 1.3.3.6 | POX1 | -
acetyl-CoA C-acyltransferase (docosanoyl-CoA) | CoA + 3-oxotetracosanoyl-CoA → acetyl-CoA + docosanoyl-CoA | peroxisome | 2.3.1.16 | POT1 | -
acyl-CoA oxidase (docosanoyl-CoA) | oxygen + docosanoyl-CoA → hydrogen peroxide + trans-docos-2-enoyl-CoA | peroxisome | 1.3.3.6 | POX1 | -
acetyl-CoA C-acyltransferase (cis-tetradec-7-enoyl-CoA) | CoA + 3-oxo-cis-hexadec-9-enoyl-CoA → acetyl-CoA + cis-tetradec-7-enoyl-CoA | peroxisome | 2.3.1.16 | POT1 | -
acyl-CoA oxidase (cis-tetradec-7-enoyl-CoA) | oxygen + cis-tetradec-7-enoyl-CoA → hydrogen peroxide + trans-2,cis-7-tetradecadienoyl-CoA | peroxisome | 1.3.3.6 | POX1 | -
acetyl-CoA C-acyltransferase (cis-dodec-5-enoyl-CoA) | CoA + 3-oxo-cis-tetradec-7-enoyl-CoA → acetyl-CoA + cis-dodec-5-enoyl-CoA | peroxisome | 2.3.1.16 | POT1 | -
acyl-CoA oxidase (cis-dodec-5-enoyl-CoA) | oxygen + cis-dodec-5-enoyl-CoA → hydrogen peroxide + trans-2,cis-5-dodecadienoyl-CoA | peroxisome | 1.3.3.6 | POX1 | -
acetyl-CoA C-acyltransferase (cis-dec-3-enoyl-CoA) | CoA + 3-oxo-cis-dodec-5-enoyl-CoA → acetyl-CoA + cis-dec-3-enoyl-CoA | peroxisome | 2.3.1.16 | POT1 | -
acetyl-CoA C-acyltransferase (cis-hexadec-7-enoyl-CoA) | CoA + 3-oxo-cis-octadec-9-enoyl-CoA → acetyl-CoA + cis-hexadec-7-enoyl-CoA | peroxisome | 2.3.1.16 | POT1 | -
acyl-CoA oxidase (cis-hexadec-7-enoyl-CoA) | oxygen + cis-hexadec-7-enoyl-CoA → hydrogen peroxide + trans-2,cis-7-hexadecadienoyl-CoA | peroxisome | 1.3.3.6 | POX1 | -
acetyl-CoA C-acyltransferase (cis-tetradec-5-enoyl-CoA) | CoA + 3-oxo-cis-hexadec-7-enoyl-CoA → acetyl-CoA + cis-tetradec-5-enoyl-CoA | peroxisome | 2.3.1.16 | POT1 | -
acyl-CoA oxidase (cis-tetradec-5-enoyl-CoA) | oxygen + cis-tetradec-5-enoyl-CoA → hydrogen peroxide + trans-2,cis-5-tetradecadienoyl-CoA | peroxisome | 1.3.3.6 | POX1 | -
acetyl-CoA C-acyltransferase (cis-dodec-3-enoyl-CoA) | CoA + 3-oxo-cis-tetradec-5-enoyl-CoA → acetyl-CoA + cis-dodec-3-enoyl-CoA | peroxisome | 2.3.1.16 | POT1 | -
glycerol-3-phosphate acyltransferase (16:1), ER membrane | palmitoleoyl-CoA(4-) + glycerol 3-phosphate → CoA + 1-acyl-sn-glycerol 3-phosphate (16:1) | endoplasmic reticulum membrane | 2.3.1.15, 2.3.1.42 | SCT1 or GPT2 | -
1-acyl-sn-glycerol-3-phosphate acyltransferase (1-16:1, 2-16:1), ER membrane | palmitoleoyl-CoA(4-) + 1-acyl-sn-glycerol 3-phosphate (16:1) → CoA + phosphatidate (1-16:1, 2-16:1) | endoplasmic reticulum membrane | 2.3.1.23, 2.3.1.51 | ALE1 | -
PA phosphatase (1-16:1, 2-16:1), ER membrane | H2O + phosphatidate (1-16:1, 2-16:1) → phosphate + diglyceride (1-16:1, 2-16:1) | endoplasmic reticulum membrane | 3.1.3.4 | PAH1 | -
DAG kinase (1-16:1, 2-16:1), ER membrane | diglyceride (1-16:1, 2-16:1) + CTP → H+ + phosphatidate (1-16:1, 2-16:1) + CDP | endoplasmic reticulum membrane | 2.7.1.174 | DGK1 | -
CDP-diacylglycerol synthase (1-16:1, 2-16:1), ER membrane (No1) | H+ [endoplasmic reticulum membrane] + phosphatidate (1-16:1, 2-16:1) [endoplasmic reticulum membrane] + CTP [endoplasmic reticulum membrane] + 3.1141e-05 prot_C5DEG2 [cytoplasm] → diphosphate [endoplasmic reticulum membrane] + CDP-diacylglycerol (1-16:1, 2-16:1) [endoplasmic reticulum membrane] | several | - | CDS1 | -
PS synthase (1-16:1, 2-16:1), ER membrane (No1) | CDP-diacylglycerol (1-16:1, 2-16:1) [endoplasmic reticulum membrane] + L-serine [endoplasmic reticulum membrane] + 8.547e-07 prot_C5DLM8 [cytoplasm] → H+ [endoplasmic reticulum membrane] + CMP [endoplasmic reticulum membrane] + phosphatidyl-L-serine (1-16:1, 2-16:1) [endoplasmic reticulum membrane] | several | - | CHO1 | -
CDP-diacylglycerol synthase (1-16:1, 2-16:1), ER membrane (reversible) (No1) | diphosphate [endoplasmic reticulum membrane] + CDP-diacylglycerol (1-16:1, 2-16:1) [endoplasmic reticulum membrane] + 3.1141e-05 prot_C5DEG2 [cytoplasm] → H+ [endoplasmic reticulum membrane] + phosphatidate (1-16:1, 2-16:1) [endoplasmic reticulum membrane] + CTP [endoplasmic reticulum membrane] | several | - | CDS1 | -
DAG kinase (1-16:0, 2-16:1), ER membrane | diglyceride (1-16:0, 2-16:1) + CTP → H+ + phosphatidate (1-16:0, 2-16:1) + CDP | endoplasmic reticulum membrane | 2.7.1.174 | DGK1 | -
PA phosphatase (1-16:0, 2-16:1), ER membrane | H2O + phosphatidate (1-16:0, 2-16:1) → phosphate + diglyceride (1-16:0, 2-16:1) | endoplasmic reticulum membrane | 3.1.3.4 | PAH1 | -
ethanolaminephosphotransferase (1-16:0, 2-16:1), ER membrane | diglyceride (1-16:0, 2-16:1) + CDP-ethanolamine → H+ + CMP + phosphatidylethanolamine (1-16:0, 2-16:1) | endoplasmic reticulum membrane | 2.7.8.1, 2.7.8.2 | EPT1 | -
PE methyltransferase (1-16:0, 2-16:1), ER membrane (arm) | phosphatidylethanolamine (1-16:0, 2-16:1) + S-adenosyl-L-methionine → pmet_r_2488 | endoplasmic reticulum membrane | - | CHO2 or OPI3 | -
PE methyltransferase (1-16:0, 2-16:1), ER membrane (No1) | pmet_r_2488 [endoplasmic reticulum membrane] + 9.7012e-06 prot_C5DGB6 [cytoplasm] → H+ [endoplasmic reticulum membrane] + S-adenosyl-L-homocysteine [endoplasmic reticulum membrane] + phosphatidyl-N-methylethanolamine (1-16:0, 2-16:1) [endoplasmic reticulum membrane] | several | - | CHO2 | -
phosphatidyl-N-methylethanolamine methyltransferase (1-16:0, 2-16:1), ER membrane (No1) | S-adenosyl-L-methionine [endoplasmic reticulum membrane] + phosphatidyl-N-methylethanolamine (1-16:0, 2-16:1) [endoplasmic reticulum membrane] + 3.9683e-05 prot_C5DC91 [cytoplasm] → H+ [endoplasmic reticulum membrane] + S-adenosyl-L-homocysteine [endoplasmic reticulum membrane] + phosphatidyl-N,N-dimethylethanolamine (1-16:0, 2-16:1) [endoplasmic reticulum membrane] | several | - | OPI3 | -
phosphatidyl-N,N-dimethylethanolamine methyltransferase (1-16:0, 2-16:1), ER membrane (No1) | S-adenosyl-L-methionine [endoplasmic reticulum membrane] + phosphatidyl-N,N-dimethylethanolamine (1-16:0, 2-16:1) [endoplasmic reticulum membrane] + 3.9683e-05 prot_C5DC91 [cytoplasm] → H+ [endoplasmic reticulum membrane] + S-adenosyl-L-homocysteine [endoplasmic reticulum membrane] + phosphatidylcholine (1-16:0, 2-16:1) [endoplasmic reticulum membrane] | several | - | OPI3 | -
PE methyltransferase (1-16:0, 2-16:1), ER membrane (No2) | pmet_r_2488 [endoplasmic reticulum membrane] + 3.9683e-05 prot_C5DC91 [cytoplasm] → H+ [endoplasmic reticulum membrane] + S-adenosyl-L-homocysteine [endoplasmic reticulum membrane] + phosphatidyl-N-methylethanolamine (1-16:0, 2-16:1) [endoplasmic reticulum membrane] | several | - | OPI3 | -
cholinephosphotransferase (1-16:0, 2-16:1), ER membrane | diglyceride (1-16:0, 2-16:1) + CDP-choline → H+ + CMP + phosphatidylcholine (1-16:0, 2-16:1) | endoplasmic reticulum membrane | 2.7.8.1, 2.7.8.2 | EPT1 or CPT1 | -
CDP-diacylglycerol synthase (1-16:0, 2-16:1), ER membrane (No1) | H+ [endoplasmic reticulum membrane] + phosphatidate (1-16:0, 2-16:1) [endoplasmic reticulum membrane] + CTP [endoplasmic reticulum membrane] + 3.1141e-05 prot_C5DEG2 [cytoplasm] → diphosphate [endoplasmic reticulum membrane] + CDP-diacylglycerol (1-16:0, 2-16:1) [endoplasmic reticulum membrane] | several | - | CDS1 | -
PS synthase (1-16:0, 2-16:1), ER membrane (No1) | CDP-diacylglycerol (1-16:0, 2-16:1) [endoplasmic reticulum membrane] + L-serine [endoplasmic reticulum membrane] + 8.547e-07 prot_C5DLM8 [cytoplasm] → H+ [endoplasmic reticulum membrane] + CMP [endoplasmic reticulum membrane] + phosphatidyl-L-serine (1-16:0, 2-16:1) [endoplasmic reticulum membrane] | several | - | CHO1 | -
CDP-diacylglycerol synthase (1-16:0, 2-16:1), ER membrane (reversible) (No1) | diphosphate [endoplasmic reticulum membrane] + CDP-diacylglycerol (1-16:0, 2-16:1) [endoplasmic reticulum membrane] + 3.1141e-05 prot_C5DEG2 [cytoplasm] → H+ [endoplasmic reticulum membrane] + phosphatidate (1-16:0, 2-16:1) [endoplasmic reticulum membrane] + CTP [endoplasmic reticulum membrane] | several | - | CDS1 | -
DAG kinase (1-18:0, 2-16:1), ER membrane | diglyceride (1-18:0, 2-16:1) + CTP → H+ + phosphatidate (1-18:0, 2-16:1) + CDP | endoplasmic reticulum membrane | 2.7.1.174 | DGK1 | -
PA phosphatase (1-18:0, 2-16:1), ER membrane | H2O + phosphatidate (1-18:0, 2-16:1) → phosphate + diglyceride (1-18:0, 2-16:1) | endoplasmic reticulum membrane | 3.1.3.4 | PAH1 | -
ethanolaminephosphotransferase (1-18:0, 2-16:1), ER membrane | diglyceride (1-18:0, 2-16:1) + CDP-ethanolamine → H+ + CMP + phosphatidylethanolamine (1-18:0, 2-16:1) | endoplasmic reticulum membrane | 2.7.8.1, 2.7.8.2 | EPT1 | -
PE methyltransferase (1-18:0, 2-16:1), ER membrane (arm) | S-adenosyl-L-methionine + phosphatidylethanolamine (1-18:0, 2-16:1) → pmet_r_2490 | endoplasmic reticulum membrane | - | CHO2 or OPI3 | -
PE methyltransferase (1-18:0, 2-16:1), ER membrane (No1) | 9.7012e-06 prot_C5DGB6 [cytoplasm] + pmet_r_2490 [endoplasmic reticulum membrane] → H+ [endoplasmic reticulum membrane] + S-adenosyl-L-homocysteine [endoplasmic reticulum membrane] + phosphatidyl-N-methylethanolamine (1-18:0, 2-16:1) [endoplasmic reticulum membrane] | several | - | CHO2 | -
phosphatidyl-N-methylethanolamine methyltransferase (1-18:0, 2-16:1), ER membrane (No1) | S-adenosyl-L-methionine [endoplasmic reticulum membrane] + phosphatidyl-N-methylethanolamine (1-18:0, 2-16:1) [endoplasmic reticulum membrane] + 3.9683e-05 prot_C5DC91 [cytoplasm] → H+ [endoplasmic reticulum membrane] + S-adenosyl-L-homocysteine [endoplasmic reticulum membrane] + phosphatidyl-N,N-dimethylethanolamine (1-18:0, 2-16:1) [endoplasmic reticulum membrane] | several | - | OPI3 | -
phosphatidyl-N,N-dimethylethanolamine methyltransferase (1-18:0, 2-16:1), ER membrane (No1) | S-adenosyl-L-methionine [endoplasmic reticulum membrane] + phosphatidyl-N,N-dimethylethanolamine (1-18:0, 2-16:1) [endoplasmic reticulum membrane] + 3.9683e-05 prot_C5DC91 [cytoplasm] → H+ [endoplasmic reticulum membrane] + S-adenosyl-L-homocysteine [endoplasmic reticulum membrane] + phosphatidylcholine (1-18:0, 2-16:1) [endoplasmic reticulum membrane] | several | - | OPI3 | -
PE methyltransferase (1-18:0, 2-16:1), ER membrane (No2) | 3.9683e-05 prot_C5DC91 [cytoplasm] + pmet_r_2490 [endoplasmic reticulum membrane] → H+ [endoplasmic reticulum membrane] + S-adenosyl-L-homocysteine [endoplasmic reticulum membrane] + phosphatidyl-N-methylethanolamine (1-18:0, 2-16:1) [endoplasmic reticulum membrane] | several | - | OPI3 | -
cholinephosphotransferase (1-18:0, 2-16:1), ER membrane | diglyceride (1-18:0, 2-16:1) + CDP-choline → H+ + CMP + phosphatidylcholine (1-18:0, 2-16:1) | endoplasmic reticulum membrane | 2.7.8.1, 2.7.8.2 | EPT1 or CPT1 | -
CDP-diacylglycerol synthase (1-18:0, 2-16:1), ER membrane (No1) | H+ [endoplasmic reticulum membrane] + phosphatidate (1-18:0, 2-16:1) [endoplasmic reticulum membrane] + CTP [endoplasmic reticulum membrane] + 3.1141e-05 prot_C5DEG2 [cytoplasm] → diphosphate [endoplasmic reticulum membrane] + CDP-diacylglycerol (1-18:0, 2-16:1) [endoplasmic reticulum membrane] | several | - | CDS1 | -
PS synthase (1-18:0, 2-16:1), ER membrane (No1) | CDP-diacylglycerol (1-18:0, 2-16:1) [endoplasmic reticulum membrane] + L-serine [endoplasmic reticulum membrane] + 8.547e-07 prot_C5DLM8 [cytoplasm] → H+ [endoplasmic reticulum membrane] + CMP [endoplasmic reticulum membrane] + phosphatidyl-L-serine (1-18:0, 2-16:1) [endoplasmic reticulum membrane] | several | - | CHO1 | -
CDP-diacylglycerol synthase (1-18:0, 2-16:1), ER membrane (reversible) (No1) | diphosphate [endoplasmic reticulum membrane] + CDP-diacylglycerol (1-18:0, 2-16:1) [endoplasmic reticulum membrane] + 3.1141e-05 prot_C5DEG2 [cytoplasm] → H+ [endoplasmic reticulum membrane] + phosphatidate (1-18:0, 2-16:1) [endoplasmic reticulum membrane] + CTP [endoplasmic reticulum membrane] | several | - | CDS1 | -
DAG kinase (1-18:1, 2-16:1), ER membrane | diglyceride (1-18:1, 2-16:1) + CTP → H+ + phosphatidate (1-18:1, 2-16:1) + CDP | endoplasmic reticulum membrane | 2.7.1.174 | DGK1 | -
PA phosphatase (1-18:1, 2-16:1), ER membrane | H2O + phosphatidate (1-18:1, 2-16:1) → phosphate + diglyceride (1-18:1, 2-16:1) | endoplasmic reticulum membrane | 3.1.3.4 | PAH1 | -
ethanolaminephosphotransferase (1-18:1, 2-16:1), ER membrane | diglyceride (1-18:1, 2-16:1) + CDP-ethanolamine → H+ + CMP + phosphatidylethanolamine (1-18:1, 2-16:1) | endoplasmic reticulum membrane | 2.7.8.1, 2.7.8.2 | EPT1 | -
PE methyltransferase (1-18:1, 2-16:1), ER membrane (arm) | S-adenosyl-L-methionine + phosphatidylethanolamine (1-18:1, 2-16:1) → pmet_r_2491 | endoplasmic reticulum membrane | - | CHO2 or OPI3 | -
PE methyltransferase (1-18:1, 2-16:1), ER membrane (No1) | 9.7012e-06 prot_C5DGB6 [cytoplasm] + pmet_r_2491 [endoplasmic reticulum membrane] → H+ [endoplasmic reticulum membrane] + S-adenosyl-L-homocysteine [endoplasmic reticulum membrane] + phosphatidyl-N-methylethanolamine (1-18:1, 2-16:1) [endoplasmic reticulum membrane] | several | - | CHO2 | -
phosphatidyl-N-methylethanolamine methyltransferase (1-18:1, 2-16:1), ER membrane (No1) | S-adenosyl-L-methionine [endoplasmic reticulum membrane] + phosphatidyl-N-methylethanolamine (1-18:1, 2-16:1) [endoplasmic reticulum membrane] + 3.9683e-05 prot_C5DC91 [cytoplasm] → H+ [endoplasmic reticulum membrane] + S-adenosyl-L-homocysteine [endoplasmic reticulum membrane] + phosphatidyl-N,N-dimethylethanolamine (1-18:1, 2-16:1) [endoplasmic reticulum membrane] | several | - | OPI3 | -
phosphatidyl-N,N-dimethylethanolamine methyltransferase (1-18:1, 2-16:1), ER membrane (No1) | S-adenosyl-L-methionine [endoplasmic reticulum membrane] + phosphatidyl-N,N-dimethylethanolamine (1-18:1, 2-16:1) [endoplasmic reticulum membrane] + 3.9683e-05 prot_C5DC91 [cytoplasm] → H+ [endoplasmic reticulum membrane] + S-adenosyl-L-homocysteine [endoplasmic reticulum membrane] + phosphatidylcholine (1-18:1, 2-16:1) [endoplasmic reticulum membrane] | several | - | OPI3 | -
PE methyltransferase (1-18:1, 2-16:1), ER membrane (No2) | 3.9683e-05 prot_C5DC91 [cytoplasm] + pmet_r_2491 [endoplasmic reticulum membrane] → H+ [endoplasmic reticulum membrane] + S-adenosyl-L-homocysteine [endoplasmic reticulum membrane] + phosphatidyl-N-methylethanolamine (1-18:1, 2-16:1) [endoplasmic reticulum membrane] | several | - | OPI3 | -
cholinephosphotransferase (1-18:1, 2-16:1), ER membrane | diglyceride (1-18:1, 2-16:1) + CDP-choline → H+ + CMP + phosphatidylcholine (1-18:1, 2-16:1) | endoplasmic reticulum membrane | 2.7.8.1, 2.7.8.2 | EPT1 or CPT1 | -
CDP-diacylglycerol synthase (1-18:1, 2-16:1), ER membrane (No1) | H+ [endoplasmic reticulum membrane] + phosphatidate (1-18:1, 2-16:1) [endoplasmic reticulum membrane] + CTP [endoplasmic reticulum membrane] + 3.1141e-05 prot_C5DEG2 [cytoplasm] → diphosphate [endoplasmic reticulum membrane] + CDP-diacylglycerol (1-18:1, 2-16:1) [endoplasmic reticulum membrane] | several | - | CDS1 | -
PS synthase (1-18:1, 2-16:1), ER membrane (No1) | CDP-diacylglycerol (1-18:1, 2-16:1) [endoplasmic reticulum membrane] + L-serine [endoplasmic reticulum membrane] + 8.547e-07 prot_C5DLM8 [cytoplasm] → H+ [endoplasmic reticulum membrane] + CMP [endoplasmic reticulum membrane] + phosphatidyl-L-serine (1-18:1, 2-16:1) [endoplasmic reticulum membrane] | several | - | CHO1 | -
CDP-diacylglycerol synthase (1-18:1, 2-16:1), ER membrane (reversible) (No1) | diphosphate [endoplasmic reticulum membrane] + CDP-diacylglycerol (1-18:1, 2-16:1) [endoplasmic reticulum membrane] + 3.1141e-05 prot_C5DEG2 [cytoplasm] → H+ [endoplasmic reticulum membrane] + phosphatidate (1-18:1, 2-16:1) [endoplasmic reticulum membrane] + CTP [endoplasmic reticulum membrane] | several | - | CDS1 | -
DAG kinase (1-16:0, 2-18:1), ER membrane | diglyceride (1-16:0, 2-18:1) + CTP → H+ + phosphatidate (1-16:0, 2-18:1) + CDP | endoplasmic reticulum membrane | 2.7.1.174 | DGK1 | -
PA phosphatase (1-16:0, 2-18:1), ER membrane | H2O + phosphatidate (1-16:0, 2-18:1) → phosphate + diglyceride (1-16:0, 2-18:1) | endoplasmic reticulum membrane | 3.1.3.4 | PAH1 | -
ethanolaminephosphotransferase (1-16:0, 2-18:1), ER membrane | diglyceride (1-16:0, 2-18:1) + CDP-ethanolamine → H+ + CMP + phosphatidylethanolamine (1-16:0, 2-18:1) | endoplasmic reticulum membrane | 2.7.8.1, 2.7.8.2 | EPT1 | -
PE methyltransferase (1-16:0, 2-18:1), ER membrane (arm) | S-adenosyl-L-methionine + phosphatidylethanolamine (1-16:0, 2-18:1) → pmet_r_2492 | endoplasmic reticulum membrane | - | CHO2 or OPI3 | -
PE methyltransferase (1-16:0, 2-18:1), ER membrane (No1) | 9.7012e-06 prot_C5DGB6 [cytoplasm] + pmet_r_2492 [endoplasmic reticulum membrane] → H+ [endoplasmic reticulum membrane] + S-adenosyl-L-homocysteine [endoplasmic reticulum membrane] + phosphatidyl-N-methylethanolamine (1-16:0, 2-18:1) [endoplasmic reticulum membrane] | several | - | CHO2 | -
phosphatidyl-N-methylethanolamine methyltransferase (1-16:0, 2-18:1), ER membrane (No1) | S-adenosyl-L-methionine [endoplasmic reticulum membrane] + phosphatidyl-N-methylethanolamine (1-16:0, 2-18:1) [endoplasmic reticulum membrane] + 3.9683e-05 prot_C5DC91 [cytoplasm] → H+ [endoplasmic reticulum membrane] + S-adenosyl-L-homocysteine [endoplasmic reticulum membrane] + phosphatidyl-N,N-dimethylethanolamine (1-16:0, 2-18:1) [endoplasmic reticulum membrane] | several | - | OPI3 | -